MapMan bin: RNA biosynthesis > RNA polymerase II-dependent transcription > transcription elongation > PAF1C transcription initiation and elongation complex > component CDC73/PHP
Species: Triticum aestivum
Database: MapMan bin assignment (PLAZA 5.0)
Identifier: 15.3.5.1.5
Parent bin: RNA biosynthesis > RNA polymerase II-dependent transcription > transcription elongation > PAF1C transcription initiation and elongation complex

Genes assigned to this bin (7):
- LOC123087331 (protein CDC73 homolog)
- LOC123090603 (protein CDC73 homolog)
- LOC123095641 (protein CDC73 homolog)
- TraesCS1D03G0473600
- TraesCS2D03G0861100
- TraesCS3D03G1148300
- TraesCS4A03G0261800
